Organism: Tripterygium wilfordii
Source: MapMan bin assignment (PLAZA 5.0)

Genes assigned to this bin (2):
- TWI09G0619
- TWI53G0927

MapMan bin: Amino acid metabolism > degradation > branched-chain amino acid > branched-chain alpha-keto acid dehydrogenase complex > dihydrolipoamide dehydrogenase component E3
Identifier: 4.2.7.2.3
Parent bin: Amino acid metabolism > degradation > branched-chain amino acid > branched-chain alpha-keto acid dehydrogenase complex
